One subsystem of EMBL GEMs Desulfobulbus japonicus DSM 18378, a genome-scale metabolic model of Desulfobulbus japonicus DSM 18378: 94 reactions and 57 genes.
The model file names no subsystems; reactions are grouped by the subsystem or pathway that their identifiers have in BiGG, VMH, KEGG or MetaCyc, so a group may be only a fragment of its pathway.

1. Adenylate kinase, EC 2.7.4.3
   AMP + ATP <=> 2 ADP  (cytosol)
   Genes: WP_028580384.1

2. Adentylate kinase (GTP), EC 2.7.4.4
   AMP + GTP <=> ADP + GDP  (cytosol)
   Genes: WP_028580384.1

3. Adenylate cyclase, EC 4.6.1.1
   ATP => CAMP + Diphosphate  (cytosol)
   Genes: WP_028582083.1 or WP_028582698.1

4. 3',5'-cyclic-nucleotide phosphodiesterase, EC 3.1.4.53
   CAMP + H2O => AMP + H+  (cytosol)
   Genes: WP_035275875.1

5. Ap4A synthetase, EC 2.7.7
   2 ATP + H+ => P1,P4-Bis(5'-adenosyl) tetraphosphate + Diphosphate  (cytosol)
   Genes: WP_028581149.1

6. Ap4A hydrolase, EC 3.6.1.41
   P1,P4-Bis(5'-adenosyl) tetraphosphate + H2O => 2 ADP + 2 H+  (cytosol)
   Genes: WP_035274180.1

7. ATP amine hydrolysis (spontaneous), EC 3.5.4.18
   ATP + H+ + H2O => ITP + Ammonium  (cytosol)
   Genes: none (spontaneous)

8. Adentylate kinase (ITP)
   AMP + ITP <=> ADP + IDP  (cytosol)
   Genes: WP_028580384.1

9. Nucleoside-triphosphatase (ITP), EC 3.6.1.5
   H2O + ITP => H+ + IDP + Phosphate  (cytosol)
   Genes: WP_051309194.1

10. Nucleoside triphosphate pyrophosphorylase (itp), EC 3.6.1.8
   H2O + ITP => H+ + IMP + Diphosphate  (cytosol)
   Genes: WP_028579181.1

11. 5'-nucleotidase (IMP), EC 3.1.3.5
   H2O + IMP => Inosine + Phosphate  (cytosol)
   Genes: WP_028579212.1

12. Purine-nucleoside phosphorylase (Inosine), EC 2.4.2.15
   Inosine + Phosphate <=> Hypoxanthine + Alpha-D-Ribose 1-phosphate  (cytosol)
   Genes: WP_028582536.1

13. Hypoxanthine dehydrogenase, EC 1.17.1.4
   H2O + Hypoxanthine + Nicotinamide adenine dinucleotide => H+ + Nicotinamide adenine dinucleotide - reduced + Xanthine  (cytosol)
   Genes: WP_028578983.1 or WP_028579219.1 or (WP_028579219.1 and WP_028581874.1 and WP_028582248.1)

14. Purine-nucleoside phosphorylase (Xanthosine), EC 2.4.2.1
   Phosphate + Xanthosine <=> Alpha-D-Ribose 1-phosphate + Xanthine  (cytosol)
   Genes: WP_028582536.1

15. Purine-nucleoside phosphorylase (Adenosine), EC 2.4.2.1
   Adenosine + Phosphate <=> Adenine + Alpha-D-Ribose 1-phosphate  (cytosol)
   Genes: WP_028582536.1

16. Adenine deaminase, EC 3.5.4.2
   Adenine + H+ + H2O => Hypoxanthine + Ammonium  (cytosol)
   Genes: WP_028580143.1

17. Hypoxanthine phosphoribosyltransferase (Hypoxanthine), EC 2.4.2.8
   Hypoxanthine + 5-Phospho-alpha-D-ribose 1-diphosphate => IMP + Diphosphate  (cytosol)
   Genes: WP_028581041.1 or WP_028581166.1

18. Purine-nucleoside phosphorylase (Deoxyinosine), EC 2.4.2.4
   Deoxyinosine + Phosphate <=> 2-Deoxy-D-ribose 1-phosphate + Hypoxanthine  (cytosol)
   Genes: WP_028582536.1

19. Deoxyuridine phosphorylase, EC 2.4.2.4
   Deoxyuridine + Phosphate <=> 2-Deoxy-D-ribose 1-phosphate + Uracil  (cytosol)
   Genes: WP_028582536.1

20. Purine-nucleoside phosphorylase (Deoxyadenosine), EC 2.4.2.1
   Deoxyadenosine + Phosphate <=> 2-Deoxy-D-ribose 1-phosphate + Adenine  (cytosol)
   Genes: WP_028582536.1

21. Purine-nucleoside phosphorylase (Deoxyguanosine), EC 2.4.2.4
   Deoxyguanosine + Phosphate <=> 2-Deoxy-D-ribose 1-phosphate + Guanine  (cytosol)
   Genes: WP_028582536.1

22. Guanine phosphoribosyltransferase, EC 2.4.2.8
   Guanine + 5-Phospho-alpha-D-ribose 1-diphosphate => GMP + Diphosphate  (cytosol)
   Genes: WP_028581041.1 or WP_028581166.1

23. Guanylate kinase (GMP:ATP), EC 2.7.4.8
   ATP + GMP <=> ADP + GDP  (cytosol)
   Genes: WP_028578934.1

24. 5'-nucleotidase (GMP), EC 3.1.3.5
   GMP + H2O => Guanosine + Phosphate  (cytosol)
   Genes: WP_051308904.1

25. Purine-nucleoside phosphorylase (Guanosine), EC 2.4.2.15
   Guanosine + Phosphate <=> Guanine + Alpha-D-Ribose 1-phosphate  (cytosol)
   Genes: WP_028582536.1

26. Pyrimidine-nucleoside phosphorylase (uracil), EC 2.4.2.3
   Phosphate + Uridine <=> Alpha-D-Ribose 1-phosphate + Uracil  (cytosol)

27. Dihydrouracil dehydrogenase (NAD), EC 1.3.1.1
   5,6-dihydrouracil + Nicotinamide adenine dinucleotide <=> H+ + Nicotinamide adenine dinucleotide - reduced + Uracil  (cytosol)

28. Uracil phosphoribosyltransferase, EC 2.4.2.9
   5-Phospho-alpha-D-ribose 1-diphosphate + Uracil => Diphosphate + UMP  (cytosol)
   Genes: WP_028579666.1 or WP_035272949.1

29. 5'-nucleotidase (UMP), EC 3.1.3.5
   H2O + UMP => Phosphate + Uridine  (cytosol)
   Genes: WP_028579212.1 or WP_051308904.1 or WP_084813629.1

30. UMP kinase, EC 2.7.4.4
   ATP + UMP <=> ADP + UDP  (cytosol)
   Genes: WP_028579495.1 or WP_028580104.1 or WP_028580618.1

31. Adenine phosphoribosyltransferase, EC 2.4.2.8
   Adenine + 5-Phospho-alpha-D-ribose 1-diphosphate => AMP + Diphosphate  (cytosol)
   Genes: WP_028581041.1

32. Xanthine dehydrogenase, EC 1.17.1.4
   H2O + Nicotinamide adenine dinucleotide + Xanthine => H+ + Nicotinamide adenine dinucleotide - reduced + Urate  (cytosol)
   Genes: WP_028578983.1 or WP_028579219.1 or (WP_028579219.1 and WP_028581874.1 and WP_028582248.1)

33. Xanthine phosphoribosyltransferase, EC 2.4.2.8
   5-Phospho-alpha-D-ribose 1-diphosphate + Xanthine => Diphosphate + Xanthosine 5'-phosphate  (cytosol)
   Genes: WP_028581041.1 or WP_028581166.1

34. 5'-nucleotidase (XMP), EC 3.1.3.5
   H2O + Xanthosine 5'-phosphate => Phosphate + Xanthosine  (cytosol)
   Genes: WP_028579212.1 or WP_051308904.1

35. Cytosine deaminase, EC 3.5.4.1
   Cytosine + H+ + H2O => Ammonium + Uracil  (cytosol)
   Genes: WP_035273947.1

36. Cytidylate kinase (CMP), EC 2.7.4.25
   ATP + CMP <=> ADP + CDP  (cytosol)
   Genes: WP_028580104.1 or WP_028580618.1

37. Nucleoside-diphosphate kinase (ATP:CDP), EC 2.7.4.6
   ATP + CDP <=> ADP + CTP  (cytosol)
   Genes: WP_028581295.1

38. Nucleoside-triphosphatase (CTP), EC 3.6.1.5
   CTP + H2O => CDP + H+ + Phosphate  (cytosol)
   Genes: WP_051309194.1

39. Pyruvate kinase(4), EC 2.7.1.40
   CDP + H+ + Phosphoenolpyruvate => CTP + Pyruvate  (cytosol)
   Genes: WP_028581354.1

40. Nucleoside triphosphate pyrophosphorylase (ctp), EC 3.6.1.8
   CTP + H2O => CMP + H+ + Diphosphate  (cytosol)
   Genes: WP_028579181.1

41. Ribonucleoside triphosphate reductase  CTP, EC 1.17.4.2
   CTP + Reduced thioredoxin => DCTP + H2O + Oxidized thioredoxin  (cytosol)
   Genes: WP_051309181.1

42. Nucleoside-diphosphate kinase (ATP:dCDP), EC 2.7.4.6
   ATP + DCDP <=> ADP + DCTP  (cytosol)
   Genes: WP_028581295.1

43. Nucleoside triphosphate pyrophosphorylase (dctp), EC 3.6.1.65
   DCTP + H2O => DCMP + H+ + Diphosphate  (cytosol)
   Genes: WP_028579181.1

44. Cytidylate kinase (dCMP), EC 2.7.4.25
   ATP + DCMP <=> ADP + DCDP  (cytosol)
   Genes: WP_028580104.1 or WP_028580618.1

45. 5'-nucleotidase (dCMP), EC 3.1.3.89
   DCMP + H2O => Deoxycytidine + Phosphate  (cytosol)
   Genes: WP_028579212.1 or WP_051308904.1 or WP_051309283.1

46. Ribonucleoside-diphosphate reductase (CDP), EC 1.17.4.1
   CDP + Reduced thioredoxin => DCDP + H2O + Oxidized thioredoxin  (cytosol)
   Genes: WP_028579694.1 or WP_028582351.1

47. Ribonucleoside-diphosphate reductase (CDP) (glutaredoxin)
   CDP + Glutaredoxin (reduced) => DCDP + Glutaredoxin (oxidized) + H2O  (cytosol)

48. Diguanylate cyclase
   2 GTP => 2 Diphosphate + Cyclic diguanosine monophosphate  (cytosol)
   Genes: WP_028579299.1 or WP_028579656.1 or WP_028579724.1 or WP_028581928.1 or WP_051308968.1 or WP_051309084.1 or WP_051309201.1 or WP_051309411.1 or WP_051309576.1 or WP_051309674.1 or WP_051309842.1 or WP_084813510.1 or WP_084813515.1 or WP_084813633.1

49. GTP diphosphohydrolase, EC 3.6.1.5
   GTP + 2 H2O => GMP + 2 H+ + 2 Phosphate  (cytosol)
   Genes: WP_028580412.1

50. GTP amine hydrolysis (spontaneous)
   GTP + H+ + H2O => Ammonium + XTP  (cytosol)
   Genes: none (spontaneous)

51. Nucleoside triphosphate pyrophosphorylase (xtp), EC 3.6.1.66
   H2O + XTP => H+ + Diphosphate + Xanthosine 5'-phosphate  (cytosol)
   Genes: WP_028581208.1

52. Linear diguanylate phosphodiesterase
   H2O + 5-Phosphoguanylyl(3->5)guanosine => 2 GMP + H+  (cytosol)

53. Nucleoside-diphosphate kinase (ATP:GDP), EC 2.7.4.6
   ATP + GDP <=> ADP + GTP  (cytosol)
   Genes: WP_028581295.1

54. Nucleoside-diphosphate kinase (ATP:UDP), EC 2.7.4.6
   ATP + UDP <=> ADP + UTP  (cytosol)
   Genes: WP_028581295.1

55. Nucleoside triphosphate pyrophosphorylase (utp), EC 3.6.1.8
   H2O + UTP => H+ + Diphosphate + UMP  (cytosol)
   Genes: WP_028579181.1

56. Ribonucleoside triphosphate reductase  UTP, EC 1.17.4.2
   Reduced thioredoxin + UTP => DUTP + H2O + Oxidized thioredoxin  (cytosol)
   Genes: WP_051309181.1

57. DUTP diphosphatase, EC 3.6.1.23
   DUTP + H2O => DUMP + H+ + Diphosphate  (cytosol)
   Genes: WP_028579181.1 or WP_035273836.1

58. 5'-nucleotidase (dUMP), EC 3.1.3.89
   DUMP + H2O => Deoxyuridine + Phosphate  (cytosol)
   Genes: WP_028579212.1 or WP_051308904.1 or WP_051309283.1 or WP_084813629.1

59. Thymidylate synthase, EC 2.1.1.45
   DUMP + 5,10-Methylenetetrahydrofolate => 7,8-Dihydrofolate + DTMP  (cytosol)
   Genes: WP_028578977.1 or WP_028581158.1

60. DTMP kinase, EC 2.7.4.9
   ATP + DTMP <=> ADP + DTDP  (cytosol)
   Genes: WP_028579878.1

61. Nucleoside-diphosphate kinase (ATP:dTDP), EC 2.7.4.6
   ATP + DTDP <=> ADP + DTTP  (cytosol)
   Genes: WP_028581295.1

62. Nucleoside triphosphate pyrophosphorylase (dttp), EC 3.6.1.19
   DTTP + H2O => DTMP + H+ + Diphosphate  (cytosol)
   Genes: WP_028579181.1

63. 5'-nucleotidase (dTMP), EC 3.1.3.89
   DTMP + H2O => Phosphate + Thymidine  (cytosol)
   Genes: WP_028579212.1 or WP_051308904.1 or WP_051309283.1 or WP_084813629.1

64. Thymidine kinase (ATP:thymidine), EC 2.7.1.21
   ATP + Thymidine => ADP + DTMP + H+  (cytosol)

65. Uridylate kinase (dUMP), EC 2.7.4.9
   ATP + DUMP <=> ADP + DUDP  (cytosol)
   Genes: WP_028579878.1 or WP_028580104.1 or WP_028580618.1

66. Nucleoside-diphosphate kinase (ATP:dUDP), EC 2.7.4.6
   ATP + DUDP <=> ADP + DUTP  (cytosol)
   Genes: WP_028581295.1

67. Nicotinate-nucleotide adenylyltransferase, EC 2.7.7.18
   ATP + H+ + Nicotinate D-ribonucleotide <=> Deamino-NAD+ + Diphosphate  (cytosol)
   Genes: WP_084813759.1

68. 5'-nucleotidase (CMP), EC 3.1.3.91
   CMP + H2O => Cytidine + Phosphate  (cytosol)
   Genes: WP_028579212.1 or WP_051308904.1

69. 5'-nucleotidase (AMP), EC 3.1.3.5
   AMP + H2O => Adenosine + Phosphate  (cytosol)
   Genes: WP_028579212.1 or WP_051308904.1

70. Adenosine deaminase, EC 3.5.4.4
   Adenosine + H+ + H2O => Inosine + Ammonium  (cytosol)
   Genes: WP_028578712.1

71. Adenosine kinase, EC 2.7.1.74
   Adenosine + ATP => ADP + AMP + H+  (cytosol)
   Genes: WP_028580384.1

72. Nucleoside-triphosphatase (GTP), EC 3.6.5.6
   GTP + H2O => GDP + H+ + Phosphate  (cytosol)
   Genes: WP_051309194.1

73. Nucleoside triphosphate pyrophosphorylase (gtp), EC 3.6.1.8
   GTP + H2O => GMP + H+ + Diphosphate  (cytosol)
   Genes: WP_028579181.1 or WP_028581456.1

74. Nucleoside triphosphate pyrophosphorylase (atp), EC 3.6.1.8
   ATP + H2O => AMP + H+ + Diphosphate  (cytosol)
   Genes: WP_028579181.1

75. Pyruvate kinase(2), EC 2.7.1.40
   H+ + Phosphoenolpyruvate + UDP => Pyruvate + UTP  (cytosol)
   Genes: WP_028581354.1

76. Pyruvate kinase(3), EC 2.7.1.40
   GDP + H+ + Phosphoenolpyruvate => GTP + Pyruvate  (cytosol)
   Genes: WP_028581354.1

77. Ribonucleoside-diphosphate reductase (ADP), EC 1.17.4.1
   ADP + Reduced thioredoxin => DADP + H2O + Oxidized thioredoxin  (cytosol)
   Genes: WP_028579694.1 or WP_028582351.1

78. Deoxyadenylate kinase, EC 2.7.4.3
   ATP + DAMP <=> ADP + DADP  (cytosol)
   Genes: WP_028580384.1 or WP_051309982.1

79. Nucleoside-diphosphate kinase (ATP:dADP), EC 2.7.4.6
   ATP + DADP <=> ADP + DATP  (cytosol)
   Genes: WP_028581295.1

80. DATP amine hydrolysis (spontaneous)
   DATP + H+ + H2O => DITP + Ammonium  (cytosol)
   Genes: none (spontaneous)

81. Nucleoside triphosphate pyrophosphorylase (ditp), EC 3.6.1.66
   DITP + H2O => DIMP + H+ + Diphosphate  (cytosol)
   Genes: WP_028579181.1 or WP_028581208.1

82. 5'-nucleotidase (dIMP)
   DIMP + H2O => Deoxyinosine + Phosphate  (cytosol)
   Genes: WP_051309283.1

83. Nucleoside triphosphate pyrophosphorylase (datp), EC 3.6.1.19
   DATP + H2O => DAMP + H+ + Diphosphate  (cytosol)
   Genes: WP_028579181.1

84. 5'-nucleotidase (dAMP), EC 3.1.3.89
   DAMP + H2O => Deoxyadenosine + Phosphate  (cytosol)
   Genes: WP_028579212.1 or WP_051308904.1 or WP_051309283.1

85. Deoxyadenosine deaminase, EC 3.5.4.4
   Deoxyadenosine + H+ + H2O => Deoxyinosine + Ammonium  (cytosol)
   Genes: WP_028578712.1

86. Ribonucleoside-diphosphate reductase (GDP), EC 1.17.4.1
   GDP + Reduced thioredoxin => DGDP + H2O + Oxidized thioredoxin  (cytosol)
   Genes: WP_028579694.1 or WP_028582351.1

87. Deoxyguanylate kinase (dGMP:ATP), EC 2.7.4.8
   ATP + DGMP <=> ADP + DGDP  (cytosol)
   Genes: WP_028578934.1

88. Nucleoside-diphosphate kinase (ATP:dGDP), EC 2.7.4.6
   ATP + DGDP <=> ADP + DGTP  (cytosol)
   Genes: WP_028581295.1

89. Nucleoside triphosphate pyrophosphorylase (dgtp), EC 3.6.1.19
   DGTP + H2O => DGMP + H+ + Diphosphate  (cytosol)
   Genes: WP_028579181.1 or WP_028581456.1

90. 5'-nucleotidase (dGMP), EC 3.1.3.89
   DGMP + H2O => Deoxyguanosine + Phosphate  (cytosol)
   Genes: WP_028579212.1 or WP_051308904.1 or WP_051309283.1

91. Nucleoside triphosphate tripolyhydrolase, EC 3.1.5.1
   DGTP + H2O => Deoxyguanosine + Inorganic triphosphate  (cytosol)
   Genes: WP_028578884.1

92. Ribonucleoside-diphosphate reductase (UDP), EC 1.17.4.1
   Reduced thioredoxin + UDP => DUDP + H2O + Oxidized thioredoxin  (cytosol)
   Genes: WP_028579694.1 or WP_028582351.1

93. Ribonucleoside triphosphate reductase  ATP, EC 1.17.4.2
   ATP + Reduced thioredoxin => DATP + H2O + Oxidized thioredoxin  (cytosol)
   Genes: WP_051309181.1

94. Ribonucleoside triphosphate reductase  GTP, EC 1.17.4.2
   GTP + Reduced thioredoxin => DGTP + H2O + Oxidized thioredoxin  (cytosol)
   Genes: WP_051309181.1

Subsystem: Nucleotide Salvage Pathway